Menaquinone biosynthesis in Cronobacter sakazakii ATCC 29544

Genome GCF_000982825.1 (Gammaproteobacteria); 10 of 12 orthologous groups present.

- MenF, Isochorismate synthase (COG1169; EC 5.4.4.2): CSK29544_RS09965 (WP_007893808.1, 388 aa), CSK29544_RS11180 (WP_007900918.1, 429 aa)
  chorismate = isochorismate
- MenD, 2-succinyl-5-enolpyruvyl-6-hydroxy-3-cyclohexene-1-carboxylate synthase (COG1165; EC 2.2.1.9): CSK29544_RS11185 (WP_007900910.1, 555 aa)
  isochorismate + 2-oxoglutarate + H(+) = 5-enolpyruvoyl-6-hydroxy-2-succinyl-cyclohex-3-ene-1-carboxylate + CO2
- MenH, 2-succinyl-6-hydroxy-2,4-cyclohexadiene-1-carboxylate synthase (COG0596; EC 4.2.99.20): CSK29544_RS06050 (WP_007899815.1, 259 aa), CSK29544_RS11190 (WP_007900908.1, 254 aa), CSK29544_RS15410 (WP_007900263.1, 303 aa), CSK29544_RS18030 (WP_007898019.1, 267 aa), CSK29544_RS19375 (WP_007900490.1, 255 aa)
  5-enolpyruvoyl-6-hydroxy-2-succinyl-cyclohex-3-ene-1-carboxylate = (1R,6R)-6-hydroxy-2-succinyl-cyclohexa-2,4-diene-1-carboxylate + pyruvate
- MenC, O-succinylbenzoate synthase (COG1441; EC 4.2.1.113): CSK29544_RS11200 (WP_007900904.1, 321 aa)
  (1R,6R)-6-hydroxy-2-succinyl-cyclohexa-2,4-diene-1-carboxylate = 2-succinylbenzoate + H2O
- MenE/FadK, O-succinylbenzoic acid-CoA ligase (COG0318; EC 6.2.1.26): CSK29544_RS08560 (WP_014728131.1, 719 aa), CSK29544_RS11205 (WP_007900896.1, 464 aa), CSK29544_RS13605 (WP_007888067.1, 561 aa)
  2-succinylbenzoate + ATP + CoA = 2-succinylbenzoyl-CoA + AMP + diphosphate
- MenB, 1,4-dihydroxy-2-naphthoyl-CoA synthase (COG0447; EC 4.1.3.36): CSK29544_RS11195 (WP_007900906.1, 285 aa)
  2-succinylbenzoyl-CoA + H(+) = 1,4-dihydroxy-2-naphthoyl-CoA + H2O
- FadM, 1,4-dihydroxy-2-naphthoyl-CoA hydrolase (COG0824; EC 3.1.2.28): CSK29544_RS19185 (WP_007893723.1, 134 aa), CSK29544_RS20305 (WP_007902862.1, 132 aa)
  1,4-dihydroxy-2-naphthoyl-CoA + H2O = 1,4-dihydroxy-2-naphthoate + CoA + H(+)
- MenA, 1,4-dihydroxy-2-naphthoate polyprenyltransferase (COG1575; EC 2.5.1.74): CSK29544_RS04135 (WP_007892464.1, 310 aa)
  an all-trans-polyprenyl diphosphate + 1,4-dihydroxy-2-naphthoate + H(+) = a 2-demethylmenaquinol + CO2 + diphosphate
- Add, 6-amino-6-deoxyfutalosine deaminase (COG1816; EC 3.5.4.40): CSK29544_RS16055 (WP_004384907.1, 333 aa)
  6-amino-6-deoxyfutalosine + H2O + H(+) = futalosine + NH4(+)
- MtnN, Futalosine hydrolase (COG0775; EC 3.2.2.26): CSK29544_RS00540 (WP_007896708.1, 232 aa), CSK29544_RS12535 (WP_004387287.1, 484 aa)
  futalosine + H2O = dehypoxanthine futalosine + hypoxanthine
Not found in this genome: MqnA (COG1427), MqnD (COG2107)
